Organism: Microvirga subterranea. Proteins placed by automatic annotation (unreviewed entries).

Sub-pathway: D-glyceraldehyde 3-phosphate and glycerone phosphate from D-glucose
Step 2 of 4: glucose-6-phosphate isomerase (EC 5.3.1.9). Genes: pgi (DES45_106198, A0A370HIE3)
  alpha-D-glucose 6-phosphate = beta-D-fructose 6-phosphate [RHEA:11816]
Step 4 of 4: fructose-bisphosphate aldolase (EC 4.1.2.13). Genes: DES45_107201 (A0A370HH95)
  beta-D-fructose 1,6-bisphosphate = D-glyceraldehyde 3-phosphate + dihydroxyacetone phosphate [RHEA:14729]

Sub-pathway: D-glyceraldehyde 3-phosphate from glycerone phosphate
Step 1 of 1: triose-phosphate isomerase (EC 5.3.1.1). Genes: tpiA (DES45_10866, A0A370HGI7)
  D-glyceraldehyde 3-phosphate = dihydroxyacetone phosphate [RHEA:18585]

Sub-pathway: pyruvate from D-glyceraldehyde 3-phosphate
Step 2 of 5: phosphoglycerate kinase (EC 2.7.2.3). Genes: pgk (DES45_107202, A0A370HH99)
  (2R)-3-phosphoglycerate + ATP = (2R)-3-phospho-glyceroyl phosphate + ADP [RHEA:14801]
Step 3 of 5: phosphoglycerate mutase (2,3-diphosphoglycerate-dependent) (EC 5.4.2.11); phosphoglycerate mutase (2,3-diphosphoglycerate-independent) (EC 5.4.2.12). Genes: gpmA (DES45_104396, A0A370HMA2)
  (2R)-2-phosphoglycerate = (2R)-3-phosphoglycerate [RHEA:15901]
Step 4 of 5: phosphopyruvate hydratase (EC 4.2.1.11). Genes: eno (DES45_10875, A0A370HGY5)
  (2R)-2-phosphoglycerate = phosphoenolpyruvate + H2O [RHEA:10164]
Step 5 of 5: pyruvate kinase (EC 2.7.1.40). Genes: DES45_10765 (A0A370HGX8)
  pyruvate + ATP = phosphoenolpyruvate + ADP + H(+) [RHEA:18157]

Pathway: glycolysis (carbohydrate degradation) in Microvirga subterranea.
